L-valine degradation in Hyalella azteca

Class: Amino-acid degradation. Proteins placed by automatic annotation (unreviewed entries).

Member: 3-hydroxyisobutyryl-CoA hydrolase (EC 3.1.2.4). Genes: LOC108675830 (A0A8B7NZU2)
  3-hydroxy-2-methylpropanoyl-CoA + H2O = 3-hydroxy-2-methylpropanoate + CoA + H(+) [RHEA:20888]
